A KEGG organism pathway
Organism: Georhizobium profundi (Prokaryotes > Bacteria > Alphaproteobacteria > Georhizobium)
The steps and any description are KEGG's general ones. This genome's genes are matched to them by orthology.

Reactions
  Methylphosphonate => alpha-D-Ribose 1-methylphosphonate 5-triphosphate. ATP + Methylphosphonate <=> alpha-D-Ribose 1-methylphosphonate 5-triphosphate + Adenine (R10185, EC 2.7.8.37). Catalysed by alpha-D-ribose 1-methylphosphonate 5-triphosphate synthase subunit PhnL: phnL (D5400_07140); alpha-D-ribose 1-methylphosphonate 5-triphosphate synthase subunit PhnI: D5400_07125; alpha-D-ribose 1-methylphosphonate 5-triphosphate synthase subunit PhnH: phnH (D5400_07120); alpha-D-ribose 1-methylphosphonate 5-triphosphate synthase subunit PhnG: phnG (D5400_07115).
  alpha-D-Ribose 1-methylphosphonate 5-triphosphate => alpha-D-Ribose 1-methylphosphonate 5-phosphate. alpha-D-Ribose 1-methylphosphonate 5-triphosphate + H2O <=> alpha-D-Ribose 1-methylphosphonate 5-phosphate + Diphosphate (R10186, EC 3.6.1.63). Catalysed by alpha-D-ribose 1-methylphosphonate 5-triphosphate diphosphatase: D5400_08140.
  alpha-D-Ribose 1-methylphosphonate 5-phosphate => Methane + alpha-D-Ribose 1,2-cyclic phosphate 5-phosphate. alpha-D-Ribose 1-methylphosphonate 5-phosphate + S-Adenosyl-L-methionine + Reduced acceptor <=> alpha-D-Ribose 1,2-cyclic phosphate 5-phosphate + Methane + L-Methionine + 5'-Deoxyadenosine + Acceptor (R10204, EC 4.7.1.1). Catalysed by alpha-D-ribose 1-methylphosphonate 5-phosphate C-P lyase: D5400_07130.
  alpha-D-Ribose 1,2-cyclic phosphate 5-phosphate => D-Ribose 1,5-bisphosphate. alpha-D-Ribose 1,2-cyclic phosphate 5-phosphate + H2O <=> D-Ribose 1,5-bisphosphate (R10205, EC 3.1.4.55). Catalysed by phosphoribosyl 1,2-cyclic phosphate phosphodiesterase: D5400_12935.

This pathway is Phosphonate and phosphinate metabolism - Georhizobium profundi.
KEGG pathway abaw00440
Class: Metabolism > Metabolism of other amino acids
